Organism: Cereibacter ovatus. Proteins placed by automatic annotation (unreviewed entries).

Sub-pathway: CDP-diacylglycerol from sn-glycerol 3-phosphate
Step 3 of 3: phosphatidate cytidylyltransferase (EC 2.7.7.41). Genes: SAMN05878503_101303 (A0A285CKW1)
  a 1,2-diacyl-sn-glycero-3-phosphate + CTP + H(+) = a CDP-1,2-diacyl-sn-glycerol + diphosphate [RHEA:16229]

Pathway: CDP-diacylglycerol biosynthesis (phospholipid metabolism) in Cereibacter ovatus.
